Pathway: Benzoate degradation - Halocella sp. SP3-1
KEGG pathway hals00362
Organism: Halocella sp. SP3-1 (Prokaryotes > Bacteria > Clostridia > Halocella)
Derived from the reference map by orthology, which does not show that the pathway is active here.
Class: Metabolism > Xenobiotics biodegradation and metabolism

[Reactions]
(S)-3-Hydroxybutanoyl-CoA => Acetoacetyl-CoA. (S)-3-Hydroxybutanoyl-CoA + NADP+ <=> Acetoacetyl-CoA + NADPH + H+ (R01976, EC 1.1.1.157). Catalysed by 3-hydroxybutyryl-CoA dehydrogenase: D7D81_07355.
Acetoacetyl-CoA => Acetyl-CoA. 2 Acetyl-CoA <=> CoA + Acetoacetyl-CoA (R00238, EC 2.3.1.9). Catalysed by acetyl-CoA C-acetyltransferase: D7D81_07365, D7D81_18075.
Glutaconyl-1-CoA => Crotonoyl-CoA. Glutaconyl-1-CoA <=> Crotonoyl-CoA + CO2 (R03028, EC 1.3.8.6, 7.2.4.5). Catalysed by carboxybiotin decarboxylase: D7D81_17270; glutaconyl-CoA/methylmalonyl-CoA decarboxylase subunit gamma: D7D81_17275.
